superpathway of sucrose and starch metabolism I (non-photosynthetic tissue)

Organism: Panicum hallii
Source: PhalliiCyc enzyme list, placed on PMN pathways by enzyme name (computationally predicted pathway/genome database)

Reactions in order:
1. α-D-glucose 6-phosphate <=> β-D-glucose 6-phosphate (EC 5.1.3.15; GLUCOSE-6-PHOSPHATE-1-EPIMERASE-RXN; spontaneous)
   enzyme: D-glucose 6-phosphate 1-epimerase, encoded by Pahal.5G220800, Pahal.7G280000, Pahal.3G175200, Pahal.2G150000, Pahal.6G084900, Pahal.2G230400, Pahal.7G321900, Pahal.1G056800
2. UDP-α-D-glucose + diphosphate <=> α-D-glucopyranose 1-phosphate + UTP + H+ (EC 2.7.7.64, 2.7.7.9; GLUC1PURIDYLTRANS-RXN)
   no enzyme is linked to this step in the database
[starch biosynthesis]
3. β-D-fructofuranose 6-phosphate <=> α-D-glucose 6-phosphate (EC 5.3.1.9; PGLUCISOM-RXN)
   enzyme: glucose-6-phosphate isomerase, encoded by Pahal.2G294900, Pahal.9G067300
4. D-glucopyranose 6-phosphate <=> α-D-glucopyranose 1-phosphate (EC 5.4.2.2; PHOSPHOGLUCMUT-RXN)
   enzyme: phosphoglucomutase, encoded by Pahal.2G115800, Pahal.9G116100, Pahal.4G191600
5. H+ + α-D-glucopyranose 1-phosphate + ATP => ADP-α-D-glucose + diphosphate (EC 2.7.7.27; GLUC1PADENYLTRANS-RXN)
   enzyme: glucose-1-phosphate adenylyltransferase, encoded by Pahal.5G233800, Pahal.3G166300, Pahal.6G152400, Pahal.2G080400, Pahal.2G216100, Pahal.9G098700
6. ADP-α-D-glucose + a (1→4)-α-D-glucan => ADP + a (1→4)-α-D-glucan (EC 2.4.1.21; GLYCOGENSYN-RXN)
   enzyme: glycogen synthase, encoded by Pahal.7G297600, Pahal.1G381200, Pahal.5G266200, Pahal.1G439200, Pahal.3G201700, Pahal.6G059500, Pahal.6G059600, Pahal.4G265400, Pahal.9G241000, Pahal.4G317966
7. a (1→4)-α-D-glucan => a (1,6)-α-D-glucosyl-(1,4)-α-glucan (EC 2.4.1.18; RXN-14371)
   enzyme: 1,4-alpha-glucan branching enzyme, encoded by Pahal.7G138000, Pahal.1G252500, Pahal.4G007700, Pahal.4G193400
8. n (1,6)-α-D-glucosyl-(1,4)-α-glucan + n H2O => n maltooligosaccharide + n (1,6)-α-D-glucosyl-(1,4)-α-glucan (EC 3.2.1.68; RXN-14380)
   enzyme: Isoamylase, encoded by Pahal.2G019450, Pahal.3G291600, Pahal.2G297600, Pahal.6G266000, Pahal.2G484400
9. n (1,6)-α-D-glucosyl-(1,4)-α-glucan => n amylopectin (RXN-14374; location: chloroplast stroma)
   no enzyme is linked to this step in the database
10. ADP-α-D-glucose + n (1→4)-α-D-glucan => ADP + n α-amylose (EC 2.4.1.242; RXN-14378)
   no enzyme is linked to this step in the database
   follows step 6
11. n α-amylose => n amylopectin (EC 2.4.1.18; RXN-14372)
   no enzyme is linked to this step in the database
12. n amylopectin + α-amylose => n starch (RXN-14373)
   no enzyme is linked to this step in the database
   follows step 10, 9
[sucrose degradation III (sucrose invertase)]
13. sucrose + H2O => β-D-fructofuranose + D-glucopyranose (EC 3.2.1.26, 3.2.1.48; 3.2.1.48-RXN)
   no enzyme is linked to this step in the database
14. D-glucopyranose + ATP => D-glucopyranose 6-phosphate + ADP + H+ (EC 2.7.1.1, 2.7.1.2; GLUCOKIN-RXN)
   enzyme: hexokinase, encoded by Pahal.5G024200, Pahal.5G176500, Pahal.3G143300, Pahal.6G075900, Pahal.3G208700, Pahal.5G164000, Pahal.3G303300, Pahal.5G504900, Pahal.6G099200
15. β-D-fructofuranose + ATP => H+ + β-D-fructofuranose 6-phosphate + ADP (EC 2.7.1.4; FRUCTOKINASE-RXN)
   enzyme: fructokinase, encoded by Pahal.5G059800, Pahal.5G088800, Pahal.6G011200, Pahal.9G170500, Pahal.4G266900
   follows step 13

Genes (52): Pahal.5G220800, Pahal.7G280000, Pahal.3G175200, Pahal.2G150000, Pahal.6G084900, Pahal.2G230400, Pahal.7G321900, Pahal.1G056800, Pahal.2G294900, Pahal.9G067300, Pahal.2G115800, Pahal.9G116100, Pahal.4G191600, Pahal.5G233800, Pahal.3G166300, Pahal.6G152400, Pahal.2G080400, Pahal.2G216100, Pahal.9G098700, Pahal.7G297600, Pahal.1G381200, Pahal.5G266200, Pahal.1G439200, Pahal.3G201700, Pahal.6G059500, Pahal.6G059600, Pahal.4G265400, Pahal.9G241000, Pahal.4G317966, Pahal.7G138000, Pahal.1G252500, Pahal.4G007700, Pahal.4G193400, Pahal.2G019450, Pahal.3G291600, Pahal.2G297600, Pahal.6G266000, Pahal.2G484400, Pahal.5G024200, Pahal.5G176500, Pahal.3G143300, Pahal.6G075900, Pahal.3G208700, Pahal.5G164000, Pahal.3G303300, Pahal.5G504900, Pahal.6G099200, Pahal.5G059800, Pahal.5G088800, Pahal.6G011200, Pahal.9G170500, Pahal.4G266900

Identifier: PWYQT-4466
Sub-pathways: starch biosynthesis; sucrose degradation III (sucrose invertase)
Evidence in the reference record: computational
